Organism: Ananas comosus
Source: MapMan bin assignment (PLAZA 5.0)

Genes assigned to this bin (3):
- Aco007281
- Aco017791
- LOC109709047 (sucrose nonfermenting 4-like protein)

MapMan bin: Protein modification > phosphorylation > CAMK protein kinase superfamily > SNF1-related SnRK1 kinase complex > regulatory subunit betagamma
Identifier: 18.4.5.1.4
Parent bin: Protein modification > phosphorylation > CAMK protein kinase superfamily > SNF1-related SnRK1 kinase complex
